Flagellar assembly - Streptomyces moderatus
KEGG pathway smod02040
Organism: Streptomyces moderatus (Prokaryotes > Bacteria > Actinomycetota > Streptomyces)
The steps and any description are KEGG's general ones. This genome's genes are matched to them by orthology.
Only part of this genome's gene assignments is listed here.
Class: Cellular Processes > Cell motility

[Genes]
whiG (POD33_21470): RNA polymerase sigma factor FliA [K02405]
